7,8-dihydroneopterin triphosphate biosynthesis in Piscinibacter aquaticus

Class: Cofactor biosynthesis. Proteins placed by automatic annotation (unreviewed entries).

Sub-pathway: 7,8-dihydroneopterin triphosphate from GTP
Step 1 of 1: GTP cyclohydrolase I (EC 3.5.4.16). Genes: FSC37_18435 (A0A5C6U205)
  GTP + H2O = 7,8-dihydroneopterin 3'-triphosphate + formate + H(+) [RHEA:17473]
